Organism: Clostridium sulfidigenes. Proteins placed by automatic annotation (unreviewed entries).

Sub-pathway: 5-aminolevulinate from L-glutamyl-tRNA(Glu)
Step 1 of 2: glutamyl-tRNA reductase (EC 1.2.1.70). Genes: hemA (IO99_08440, A0A084JCP8)
  (S)-4-amino-5-oxopentanoate + tRNA(Glu) + NADP(+) = L-glutamyl-tRNA(Glu) + NADPH + H(+) [RHEA:12344]
Step 2 of 2: glutamate-1-semialdehyde 2,1-aminomutase (EC 5.4.3.8). Genes: hemL (IO99_08435, A0A084JCP7)
  (S)-4-amino-5-oxopentanoate = 5-aminolevulinate [RHEA:14265]

Sub-pathway: coproporphyrinogen-III from 5-aminolevulinate
Step 1 of 4: porphobilinogen synthase (EC 4.2.1.24). Genes: IO99_08515 (A0A084JCR1)
  2 5-aminolevulinate = porphobilinogen + 2 H2O + H(+) [RHEA:24064]

Pathway: protoporphyrin-IX biosynthesis (porphyrin-containing compound metabolism) in Clostridium sulfidigenes.
